A KEGG organism pathway
Organism: Pseudomonas tremae (Prokaryotes > Bacteria > other Gammaproteobacteria > Pseudomonas)
The steps and any description are KEGG's general ones. This genome's genes are matched to them by orthology.
Only part of this genome's gene assignments is listed here.

## Interactions and regulation (reference wiring, genes placed by orthology)
* Key: -> activation, -| inhibition, => induced expression, =| repressed expression, --- binding, -+- dissociation, ..> indirect effect, -/- lost interaction, ... state change.
* ptsP -> I9H09_03010 [fruA] (phosphorylation)
* pfkB is linked to beta-D-Fructose 1,6-bisphosphate (relation type not given)
* Nitrogen is linked to ptsN (relation type not given)

## Genes
* pfkB (I9H09_03005): 1-phosphofructokinase [K00882; EC 2.7.1.56]
* I9H09_03010: PTS fructose-like transporter subunit IIB [K02770; EC 2.7.1.202]
* ptsN (I9H09_19525): nitrogen PTS system EIIA component [K02806; EC 2.7.1.-]
* ptsP (I9H09_23810): phosphotransferase system, enzyme I, PtsP [K08484; EC 2.7.3.9]
* ptsP (I9H09_03000): multiphosphoryl transfer protein [K23993; EC 2.7.3.9, 2.7.1.202]

Name of this pathway: Phosphotransferase system (PTS) - Pseudomonas tremae
KEGG pathway ptre02060
Class: Environmental Information Processing > Membrane transport

The phosphoenolpyruvate (PEP)-dependent phosphotransferase system (PTS) is a major mechanism used by bacteria for uptake of carbohydrates, particularly hexoses, hexitols, and disaccharides, where the source of energy is from PEP. The PTS consists of two general components, enzyme I (EI) and histidine phosphocarrier protein (HPr), and of membrane-bound sugar specific permeases (enzymes II). Each enzyme II (EII) complex consists of one or two hydrophobic integral membrane domains (domains C and D) and two hydrophilic domains (domains A and B). EII complexes may exist as distinct proteins or as a single multidomain protein. The PTS catalyzes the uptake of carbohydrates and their conversion into their respective phosphoesters during transport. There are four successive phosphoryl transfers in the PTS. Initial autophosphorylation of EI, using PEP as a substrate, is followed by transfer of the phosphoryl group from EI to HPr. EIIA catalyzes the self-phosphoryl transfer from HPr after which the phosphoryl group is transferred to histidine or cysteine residues of EIIB. The sugar is transported through the membrane-bound EIIC and is phosphorylated by the appropriate sugar-specific EIIB.
